Tricarboxylic acid cycle in Galbula dea

Class: Carbohydrate metabolism. Proteins placed by automatic annotation (unreviewed entries).

Sub-pathway: isocitrate from oxaloacetate
Step 1 of 2: citrate synthase (unknown stereospecificity) (EC 2.3.3.16); citrate (Si)-synthase (EC 2.3.3.1). Genes: Cs (GALDEA_R06829, A0A7K9T8E7)
  oxaloacetate + acetyl-CoA + H2O = citrate + CoA + H(+) [RHEA:16845]
Step 2 of 2: aconitate hydratase (EC 4.2.1.3). Genes: Aco2 (GALDEA_R10023, A0A7K9T869)
  citrate = D-threo-isocitrate [RHEA:10336]

Sub-pathway: succinate from succinyl-CoA (ligase route)
Step 1 of 1: succinate--CoA ligase (ADP-forming) (EC 6.2.1.5). Genes: Sucla2 (GALDEA_R08867, A0A7K9SFB8)
  succinate + ATP + CoA = succinyl-CoA + ADP + phosphate [RHEA:17661]
Step 1 of 1: succinate--CoA ligase (GDP-forming) (EC 6.2.1.4). Genes: Suclg2 (GALDEA_R14005, A0A7K9SU81)
  GTP + succinate + CoA = succinyl-CoA + GDP + phosphate [RHEA:22120]

Sub-pathway: fumarate from succinate (eukaryal route)
Step 1 of 1: succinate dehydrogenase (EC 1.3.5.1). Genes: Sdhb (GALDEA_R09332, A0A7K9SNX5)
  a quinone + succinate = fumarate + a quinol [RHEA:40523]
Step 1 of 1: succinate dehydrogenase (EC 1.3.5.1). Genes: Sdha (GALDEA_R05215, A0A7K9TGH5)
  a quinone + succinate = fumarate + a quinol [RHEA:40523]
  (S)-malate + a quinone = enol-oxaloacetate + a quinol [RHEA:79831]
  (R)-malate + a quinone = enol-oxaloacetate + a quinol [RHEA:79827]
  a ubiquinone + succinate = a ubiquinol + fumarate [RHEA:13713]

Sub-pathway: (S)-malate from fumarate
Step 1 of 1: fumarate hydratase (EC 4.2.1.2). Genes: Fh (GALDEA_R05224, A0A7K9TI77)
  (S)-malate = fumarate + H2O [RHEA:12460]
